L-tryptophan biosynthesis in Chondrus crispus

Class: Amino-acid biosynthesis. Proteins placed by automatic annotation (unreviewed entries).

Sub-pathway: L-tryptophan from chorismate
Step 4 of 5: indole-3-glycerol-phosphate synthase (EC 4.1.1.48). Genes: CHC_T00008561001 (R7Q8M7), CHC_T00004489001 (R7QDC1)
  1-(2-carboxyphenylamino)-1-deoxy-D-ribulose 5-phosphate + H(+) = (1S,2R)-1-C-(indol-3-yl)glycerol 3-phosphate + CO2 + H2O [RHEA:23476]
Step 5 of 5: tryptophan synthase (EC 4.2.1.20). Genes: trpA (CHC_1120, M5DDI7)
  (1S,2R)-1-C-(indol-3-yl)glycerol 3-phosphate + L-serine = D-glyceraldehyde 3-phosphate + L-tryptophan + H2O [RHEA:10532]

Not placed at a step:
Other members. Genes: CHC_T00008898001 (R7Q8N0), CHC_T00003361001 (R7Q9C6)
